IMP biosynthesis via salvage pathway in Streptomyces hundungensis

Class: Purine metabolism. Proteins placed by automatic annotation (unreviewed entries).

Sub-pathway: IMP from hypoxanthine
Step 1 of 1: hypoxanthine phosphoribosyltransferase (EC 2.4.2.8). Genes: hpt (DWB77_03496, A0A387HKJ6)
  IMP + diphosphate = hypoxanthine + 5-phospho-alpha-D-ribose 1-diphosphate [RHEA:17973]
  GMP + diphosphate = guanine + 5-phospho-alpha-D-ribose 1-diphosphate [RHEA:25424]
